LOC104236767 targets (part 3 of 4)
Nicotiana sylvestris, PlantRegMap

Genes with the motif in their promoter, continued:
LOC104230500, LOC104230523, LOC104230526, LOC104230527, LOC104230530, LOC104230532, LOC104230536, LOC104230542, LOC104230543, LOC104230555, LOC104230556, LOC104230561, LOC104230563, LOC104230567, LOC104230569, LOC104230570, LOC104230573, LOC104230579, LOC104230589, LOC104230604, LOC104230605, LOC104230608, LOC104230613, LOC104230624, LOC104230626,
LOC104230634, LOC104230635, LOC104230645, LOC104230649, LOC104230668, LOC104230672, LOC104230681, LOC104230686, LOC104230700, LOC104230703, LOC104230707, LOC104230712, LOC104230725, LOC104230733, LOC104230741, LOC104230744, LOC104230748, LOC104230749, LOC104230753, LOC104230757, LOC104230765, LOC104230766, LOC104230778, LOC104230782, LOC104230783,
LOC104230784, LOC104230786, LOC104230791, LOC104230794, LOC104230796, LOC104230808, LOC104230810, LOC104230817, LOC104230829, LOC104230834, LOC104230838, LOC104230841, LOC104230846, LOC104230852, LOC104230859, LOC104230860, LOC104230861, LOC104230871, LOC104230872, LOC104230873, LOC104230874, LOC104230876, LOC104230881, LOC104230882, LOC104230883,
LOC104230889, LOC104230890, LOC104230894, LOC104230902, LOC104230915, LOC104230930, LOC104230939, LOC104230942, LOC104230972, LOC104230985, LOC104230995, LOC104230996, LOC104231001, LOC104231002, LOC104231003, LOC104231010, LOC104231011, LOC104231014, LOC104231015, LOC104231022, LOC104231029, LOC104231031, LOC104231032, LOC104231036, LOC104231037,
LOC104231042, LOC104231047, LOC104231049, LOC104231063, LOC104231076, LOC104231083, LOC104231084, LOC104231087, LOC104231090, LOC104231094, LOC104231111, LOC104231113, LOC104231114, LOC104231119, LOC104231131, LOC104231134, LOC104231136, LOC104231144, LOC104231148, LOC104231163, LOC104231169, LOC104231173, LOC104231186, LOC104231188, LOC104231189,
LOC104231190, LOC104231192, LOC104231198, LOC104231208, LOC104231211, LOC104231220, LOC104231226, LOC104231239, LOC104231242, LOC104231243, LOC104231248, LOC104231252, LOC104231267, LOC104231275, LOC104231285, LOC104231290, LOC104231295, LOC104231311, LOC104231318, LOC104231319, LOC104231328, LOC104231329, LOC104231338, LOC104231339, LOC104231340,
LOC104231345, LOC104231347, LOC104231348, LOC104231350, LOC104231352, LOC104231361, LOC104231363, LOC104231366, LOC104231372, LOC104231376, LOC104231377, LOC104231408, LOC104231411, LOC104231416, LOC104231429, LOC104231440, LOC104231451, LOC104231454, LOC104231468, LOC104231469, LOC104231472, LOC104231486, LOC104231490, LOC104231494, LOC104231500,
LOC104231501, LOC104231503, LOC104231506, LOC104231508, LOC104231509, LOC104231516, LOC104231545, LOC104231548, LOC104231549, LOC104231550, LOC104231555, LOC104231559, LOC104231561, LOC104231566, LOC104231567, LOC104231568, LOC104231570, LOC104231577, LOC104231582, LOC104231584, LOC104231585, LOC104231588, LOC104231590, LOC104231591, LOC104231593,
LOC104231599, LOC104231601, LOC104231605, LOC104231609, LOC104231612, LOC104231616, LOC104231617, LOC104231622, LOC104231634, LOC104231636, LOC104231657, LOC104231658, LOC104231666, LOC104231668, LOC104231670, LOC104231673, LOC104231674, LOC104231676, LOC104231678, LOC104231683, LOC104231685, LOC104231688, LOC104231696, LOC104231699, LOC104231700,
LOC104231701, LOC104231706, LOC104231711, LOC104231737, LOC104231740, LOC104231749, LOC104231750, LOC104231762, LOC104231766, LOC104231770, LOC104231783, LOC104231789, LOC104231790, LOC104231797, LOC104231798, LOC104231813, LOC104231814, LOC104231818, LOC104231823, LOC104231824, LOC104231829, LOC104231833, LOC104231834, LOC104231835, LOC104231837,
LOC104231841, LOC104231857, LOC104231858, LOC104231874, LOC104231885, LOC104231886, LOC104231892, LOC104231906, LOC104231908, LOC104231913, LOC104231914, LOC104231923, LOC104231927, LOC104231932, LOC104231935, LOC104231936, LOC104231946, LOC104231956, LOC104231962, LOC104231967, LOC104231974, LOC104231981, LOC104231995, LOC104231996, LOC104232002,
LOC104232006, LOC104232007, LOC104232014, LOC104232015, LOC104232022, LOC104232025, LOC104232026, LOC104232031, LOC104232035, LOC104232046, LOC104232050, LOC104232054, LOC104232055, LOC104232067, LOC104232095, LOC104232098, LOC104232099, LOC104232104, LOC104232105, LOC104232107, LOC104232118, LOC104232126, LOC104232128, LOC104232132, LOC104232133,
LOC104232134, LOC104232137, LOC104232139, LOC104232140, LOC104232152, LOC104232159, LOC104232160, LOC104232186, LOC104232189, LOC104232191, LOC104232194, LOC104232199, LOC104232209, LOC104232214, LOC104232216, LOC104232217, LOC104232226, LOC104232228, LOC104232229, LOC104232230, LOC104232231, LOC104232233, LOC104232239, LOC104232244, LOC104232249,
LOC104232253, LOC104232254, LOC104232256, LOC104232258, LOC104232264, LOC104232265, LOC104232266, LOC104232273, LOC104232280, LOC104232298, LOC104232312, LOC104232316, LOC104232331, LOC104232339, LOC104232342, LOC104232348, LOC104232349, LOC104232350, LOC104232353, LOC104232358, LOC104232359, LOC104232360, LOC104232364, LOC104232371, LOC104232373,
LOC104232380, LOC104232394, LOC104232398, LOC104232399, LOC104232413, LOC104232417, LOC104232426, LOC104232430, LOC104232434, LOC104232435, LOC104232439, LOC104232443, LOC104232457, LOC104232458, LOC104232474, LOC104232480, LOC104232481, LOC104232494, LOC104232497, LOC104232499, LOC104232501, LOC104232510, LOC104232511, LOC104232521, LOC104232522,
LOC104232527, LOC104232534, LOC104232541, LOC104232558, LOC104232572, LOC104232581, LOC104232585, LOC104232590, LOC104232592, LOC104232593, LOC104232602, LOC104232610, LOC104232619, LOC104232625, LOC104232628, LOC104232631, LOC104232637, LOC104232639, LOC104232645, LOC104232660, LOC104232662, LOC104232667, LOC104232668, LOC104232669, LOC104232688,
LOC104232694, LOC104232705, LOC104232707, LOC104232710, LOC104232712, LOC104232716, LOC104232722, LOC104232730, LOC104232739, LOC104232748, LOC104232750, LOC104232752, LOC104232761, LOC104232767, LOC104232770, LOC104232778, LOC104232781, LOC104232782, LOC104232794, LOC104232820, LOC104232826, LOC104232829, LOC104232837, LOC104232844, LOC104232846,
LOC104232849, LOC104232850, LOC104232852, LOC104232858, LOC104232859, LOC104232863, LOC104232870, LOC104232873, LOC104232875, LOC104232876, LOC104232878, LOC104232883, LOC104232884, LOC104232886, LOC104232898, LOC104232904, LOC104232915, LOC104232928, LOC104232930, LOC104232933, LOC104232936, LOC104232947, LOC104232948, LOC104232958, LOC104232977,
LOC104232978, LOC104232982, LOC104232991, LOC104233002, LOC104233022, LOC104233023, LOC104233032, LOC104233035, LOC104233037, LOC104233041, LOC104233045, LOC104233052, LOC104233066, LOC104233073, LOC104233079, LOC104233087, LOC104233088, LOC104233090, LOC104233098, LOC104233112, LOC104233128, LOC104233142, LOC104233145, LOC104233147, LOC104233157,
LOC104233160, LOC104233170, LOC104233175, LOC104233176, LOC104233187, LOC104233189, LOC104233198, LOC104233220, LOC104233223, LOC104233225, LOC104233228, LOC104233231, LOC104233250, LOC104233251, LOC104233253, LOC104233254, LOC104233267, LOC104233280, LOC104233287, LOC104233290, LOC104233299, LOC104233301, LOC104233303, LOC104233320, LOC104233324,
LOC104233326, LOC104233332, LOC104233335, LOC104233337, LOC104233338, LOC104233342, LOC104233345, LOC104233349, LOC104233351, LOC104233358, LOC104233359, LOC104233360, LOC104233361, LOC104233371, LOC104233375, LOC104233377, LOC104233388, LOC104233407, LOC104233408, LOC104233422, LOC104233423, LOC104233426, LOC104233432, LOC104233455, LOC104233460,
LOC104233475, LOC104233481, LOC104233484, LOC104233485, LOC104233486, LOC104233490, LOC104233497, LOC104233500, LOC104233501, LOC104233509, LOC104233512, LOC104233515, LOC104233518, LOC104233519, LOC104233522, LOC104233523, LOC104233526, LOC104233539, LOC104233557, LOC104233558, LOC104233564, LOC104233566, LOC104233567, LOC104233570, LOC104233573,
LOC104233584, LOC104233602, LOC104233606, LOC104233609, LOC104233610, LOC104233616, LOC104233622, LOC104233625, LOC104233634, LOC104233637, LOC104233646, LOC104233650, LOC104233655, LOC104233657, LOC104233668, LOC104233670, LOC104233674, LOC104233680, LOC104233682, LOC104233683, LOC104233685, LOC104233688, LOC104233690, LOC104233692, LOC104233699,
LOC104233700, LOC104233711, LOC104233712, LOC104233714, LOC104233719, LOC104233750, LOC104233754, LOC104233759, LOC104233760, LOC104233774, LOC104233775, LOC104233779, LOC104233783, LOC104233796, LOC104233806, LOC104233809, LOC104233814, LOC104233828, LOC104233833, LOC104233836, LOC104233848, LOC104233852, LOC104233862, LOC104233865, LOC104233868,
LOC104233869, LOC104233877, LOC104233879, LOC104233883, LOC104233886, LOC104233890, LOC104233892, LOC104233894, LOC104233896, LOC104233900, LOC104233906, LOC104233913, LOC104233924, LOC104233926, LOC104233936, LOC104233944, LOC104233946, LOC104233947, LOC104233950, LOC104233951, LOC104233953, LOC104233966, LOC104233973, LOC104233992, LOC104233997,
LOC104234010, LOC104234013, LOC104234016, LOC104234021, LOC104234025, LOC104234026, LOC104234029, LOC104234033, LOC104234049, LOC104234054, LOC104234060, LOC104234061, LOC104234066, LOC104234076, LOC104234085, LOC104234087, LOC104234091, LOC104234092, LOC104234102, LOC104234109, LOC104234112, LOC104234116, LOC104234121, LOC104234134, LOC104234138,
LOC104234140, LOC104234141, LOC104234147, LOC104234153, LOC104234163, LOC104234164, LOC104234169, LOC104234174, LOC104234182, LOC104234192, LOC104234206, LOC104234210, LOC104234212, LOC104234216, LOC104234225, LOC104234236, LOC104234244, LOC104234246, LOC104234253, LOC104234256, LOC104234258, LOC104234266, LOC104234268, LOC104234271, LOC104234279,
LOC104234288, LOC104234289, LOC104234291, LOC104234300, LOC104234303, LOC104234306, LOC104234310, LOC104234313, LOC104234316, LOC104234319, LOC104234321, LOC104234322, LOC104234327, LOC104234331, LOC104234353, LOC104234362, LOC104234370, LOC104234372, LOC104234373, LOC104234377, LOC104234380, LOC104234387, LOC104234393, LOC104234395, LOC104234398,
LOC104234403, LOC104234407, LOC104234408, LOC104234409, LOC104234410, LOC104234417, LOC104234426, LOC104234428, LOC104234432, LOC104234440, LOC104234442, LOC104234445, LOC104234448, LOC104234451, LOC104234454, LOC104234455, LOC104234456, LOC104234459, LOC104234469, LOC104234481, LOC104234484, LOC104234496, LOC104234507, LOC104234509, LOC104234521,
LOC104234529, LOC104234531, LOC104234542, LOC104234543, LOC104234544, LOC104234548, LOC104234550, LOC104234560, LOC104234565, LOC104234572, LOC104234573, LOC104234581, LOC104234583, LOC104234584, LOC104234588, LOC104234589, LOC104234591, LOC104234595, LOC104234598, LOC104234600, LOC104234603, LOC104234618, LOC104234621, LOC104234629, LOC104234634,
LOC104234636, LOC104234638, LOC104234653, LOC104234658, LOC104234663, LOC104234668, LOC104234682, LOC104234689, LOC104234691, LOC104234701, LOC104234713, LOC104234717, LOC104234733, LOC104234745, LOC104234747, LOC104234754, LOC104234757, LOC104234762, LOC104234770, LOC104234778, LOC104234785, LOC104234788, LOC104234789, LOC104234795, LOC104234798,
LOC104234805, LOC104234818, LOC104234820, LOC104234823, LOC104234827, LOC104234837, LOC104234839, LOC104234843, LOC104234859, LOC104234860, LOC104234875, LOC104234876, LOC104234882, LOC104234890, LOC104234896, LOC104234912, LOC104234918, LOC104234920, LOC104234930, LOC104234931, LOC104234932, LOC104234938, LOC104234939, LOC104234940, LOC104234942,
LOC104234945, LOC104234954, LOC104234959, LOC104234960, LOC104234964, LOC104234966, LOC104234969, LOC104234973, LOC104234975, LOC104234992, LOC104235001, LOC104235009, LOC104235011, LOC104235012, LOC104235018, LOC104235070, LOC104235072, LOC104235076, LOC104235078, LOC104235080, LOC104235089, LOC104235090, LOC104235106, LOC104235107, LOC104235111,
LOC104235128, LOC104235129, LOC104235131, LOC104235138, LOC104235146, LOC104235148, LOC104235149, LOC104235152, LOC104235153, LOC104235176, LOC104235196, LOC104235210, LOC104235212, LOC104235216, LOC104235218, LOC104235222, LOC104235226, LOC104235237, LOC104235242, LOC104235256, LOC104235258, LOC104235263, LOC104235269, LOC104235277, LOC104235278,
LOC104235283, LOC104235285, LOC104235289, LOC104235291, LOC104235293, LOC104235295, LOC104235307, LOC104235315, LOC104235321, LOC104235325, LOC104235330, LOC104235332, LOC104235341, LOC104235343, LOC104235344, LOC104235348, LOC104235366, LOC104235373, LOC104235377, LOC104235378, LOC104235384, LOC104235388, LOC104235390, LOC104235393, LOC104235394,
LOC104235396, LOC104235402, LOC104235412, LOC104235419, LOC104235422, LOC104235425, LOC104235433, LOC104235439, LOC104235447, LOC104235452, LOC104235453, LOC104235455, LOC104235456, LOC104235461, LOC104235462, LOC104235469, LOC104235471, LOC104235477, LOC104235480, LOC104235485, LOC104235486, LOC104235488, LOC104235492, LOC104235494, LOC104235500,
LOC104235504, LOC104235511, LOC104235514, LOC104235518, LOC104235531, LOC104235533, LOC104235535, LOC104235537, LOC104235538, LOC104235539, LOC104235545, LOC104235546, LOC104235547, LOC104235553, LOC104235557, LOC104235567, LOC104235572, LOC104235579, LOC104235586, LOC104235594, LOC104235596, LOC104235600, LOC104235601, LOC104235610, LOC104235612,
LOC104235618, LOC104235621, LOC104235626, LOC104235635, LOC104235638, LOC104235640, LOC104235641, LOC104235648, LOC104235649, LOC104235654, LOC104235666, LOC104235670, LOC104235675, LOC104235679, LOC104235683, LOC104235686, LOC104235688, LOC104235696, LOC104235705, LOC104235718, LOC104235720, LOC104235730, LOC104235734, LOC104235746, LOC104235751,
LOC104235758, LOC104235764, LOC104235765, LOC104235773, LOC104235783, LOC104235793, LOC104235802, LOC104235807, LOC104235809, LOC104235816, LOC104235818, LOC104235828, LOC104235837, LOC104235853, LOC104235857, LOC104235860, LOC104235861, LOC104235862, LOC104235869, LOC104235876, LOC104235879, LOC104235882, LOC104235887, LOC104235888, LOC104235894,
LOC104235901, LOC104235916, LOC104235920, LOC104235927, LOC104235934, LOC104235941, LOC104235945, LOC104235959, LOC104235967, LOC104235975, LOC104235978, LOC104235982, LOC104235983, LOC104235992, LOC104235994, LOC104236003, LOC104236010, LOC104236018, LOC104236019, LOC104236020, LOC104236022, LOC104236026, LOC104236030, LOC104236035, LOC104236036,
LOC104236037, LOC104236039, LOC104236043, LOC104236044, LOC104236045, LOC104236050, LOC104236054, LOC104236055, LOC104236058, LOC104236096, LOC104236097, LOC104236099, LOC104236101, LOC104236113, LOC104236126, LOC104236138, LOC104236140, LOC104236143, LOC104236145, LOC104236146, LOC104236149, LOC104236169, LOC104236175, LOC104236176, LOC104236185,
LOC104236190, LOC104236192, LOC104236195, LOC104236199, LOC104236201, LOC104236202, LOC104236205, LOC104236208, LOC104236209, LOC104236220, LOC104236221, LOC104236235, LOC104236237, LOC104236244, LOC104236247, LOC104236248, LOC104236258, LOC104236263, LOC104236265, LOC104236266, LOC104236274, LOC104236280, LOC104236281, LOC104236285, LOC104236293,
LOC104236299, LOC104236301, LOC104236308, LOC104236320, LOC104236321, LOC104236330, LOC104236334, LOC104236337, LOC104236339, LOC104236352, LOC104236354, LOC104236359, LOC104236364, LOC104236372, LOC104236373, LOC104236402, LOC104236410, LOC104236413, LOC104236414, LOC104236423, LOC104236429, LOC104236433, LOC104236438, LOC104236439, LOC104236441,
LOC104236448, LOC104236452, LOC104236453, LOC104236459, LOC104236462, LOC104236465, LOC104236471, LOC104236490, LOC104236500, LOC104236507, LOC104236513, LOC104236516, LOC104236521, LOC104236523, LOC104236532, LOC104236534, LOC104236540, LOC104236544, LOC104236549, LOC104236554, LOC104236557, LOC104236563, LOC104236571, LOC104236572, LOC104236575,
LOC104236583, LOC104236592, LOC104236603, LOC104236609, LOC104236613, LOC104236614, LOC104236615, LOC104236617, LOC104236622, LOC104236626, LOC104236631, LOC104236645, LOC104236666, LOC104236670, LOC104236677, LOC104236679, LOC104236682, LOC104236684, LOC104236685, LOC104236687, LOC104236696, LOC104236701, LOC104236711, LOC104236714, LOC104236723,
LOC104236729, LOC104236730, LOC104236735, LOC104236736, LOC104236740, LOC104236741, LOC104236742, LOC104236747, LOC104236750, LOC104236753, LOC104236757, LOC104236763, LOC104236764, LOC104236768, LOC104236770, LOC104236772, LOC104236774, LOC104236780, LOC104236786, LOC104236788, LOC104236789, LOC104236795, LOC104236803, LOC104236806, LOC104236811,
LOC104236818, LOC104236821, LOC104236823, LOC104236828, LOC104236836, LOC104236837, LOC104236850, LOC104236860, LOC104236863, LOC104236865, LOC104236868, LOC104236870, LOC104236877, LOC104236885, LOC104236889, LOC104236893, LOC104236894, LOC104236907, LOC104236916, LOC104236926, LOC104236928, LOC104236931, LOC104236932, LOC104236936, LOC104236943,
LOC104236945, LOC104236961, LOC104236969, LOC104236982, LOC104236985, LOC104236997, LOC104237002, LOC104237006, LOC104237011, LOC104237015, LOC104237020, LOC104237021, LOC104237027, LOC104237029, LOC104237032, LOC104237034, LOC104237036, LOC104237039, LOC104237052, LOC104237072, LOC104237073, LOC104237075, LOC104237080, LOC104237081, LOC104237085,
LOC104237086, LOC104237096, LOC104237099, LOC104237114, LOC104237115, LOC104237133, LOC104237139, LOC104237143, LOC104237147, LOC104237149, LOC104237152, LOC104237154, LOC104237155, LOC104237162, LOC104237163, LOC104237172, LOC104237173, LOC104237182, LOC104237191, LOC104237201, LOC104237206, LOC104237209, LOC104237210, LOC104237213, LOC104237214,
LOC104237215, LOC104237217, LOC104237222, LOC104237224, LOC104237228, LOC104237230, LOC104237231, LOC104237232, LOC104237237, LOC104237238, LOC104237240, LOC104237243, LOC104237251, LOC104237260, LOC104237267, LOC104237268, LOC104237269, LOC104237270, LOC104237283, LOC104237294, LOC104237308, LOC104237309, LOC104237317, LOC104237323, LOC104237330,
LOC104237339, LOC104237348, LOC104237352, LOC104237357, LOC104237358, LOC104237359, LOC104237381, LOC104237386, LOC104237391, LOC104237401, LOC104237407, LOC104237409, LOC104237410, LOC104237412, LOC104237414, LOC104237427, LOC104237431, LOC104237434, LOC104237441, LOC104237444, LOC104237445, LOC104237447, LOC104237452, LOC104237464, LOC104237472,
LOC104237485, LOC104237486, LOC104237496, LOC104237497, LOC104237498, LOC104237505, LOC104237512, LOC104237515, LOC104237516, LOC104237519, LOC104237521, LOC104237523, LOC104237525, LOC104237531, LOC104237532, LOC104237542, LOC104237545, LOC104237556, LOC104237562, LOC104237569, LOC104237572, LOC104237575, LOC104237578, LOC104237586, LOC104237605,
LOC104237624, LOC104237627, LOC104237630, LOC104237632, LOC104237633, LOC104237638, LOC104237650, LOC104237655, LOC104237656, LOC104237661, LOC104237664, LOC104237665, LOC104237687, LOC104237693, LOC104237697, LOC104237699, LOC104237706, LOC104237708, LOC104237714, LOC104237715, LOC104237718, LOC104237722, LOC104237728, LOC104237736, LOC104237741,
LOC104237743, LOC104237752, LOC104237760, LOC104237766, LOC104237768, LOC104237771, LOC104237774, LOC104237775, LOC104237776, LOC104237777, LOC104237780, LOC104237781, LOC104237785, LOC104237792, LOC104237795, LOC104237796, LOC104237797, LOC104237805, LOC104237807, LOC104237808, LOC104237809, LOC104237814, LOC104237819, LOC104237830, LOC104237832,
LOC104237842, LOC104237844, LOC104237845, LOC104237850, LOC104237859, LOC104237860, LOC104237868, LOC104237870, LOC104237878, LOC104237879, LOC104237880, LOC104237888, LOC104237889, LOC104237903, LOC104237907, LOC104237909, LOC104237915, LOC104237924, LOC104237929, LOC104237938, LOC104237939, LOC104237979, LOC104237980, LOC104237981, LOC104237986,
LOC104237988, LOC104237989, LOC104237996, LOC104238012, LOC104238035, LOC104238038, LOC104238044, LOC104238052, LOC104238054, LOC104238065, LOC104238087, LOC104238098, LOC104238100, LOC104238102, LOC104238107, LOC104238108, LOC104238112, LOC104238117, LOC104238120, LOC104238122, LOC104238128, LOC104238130, LOC104238137, LOC104238141, LOC104238145,
LOC104238151, LOC104238159, LOC104238161, LOC104238166, LOC104238170, LOC104238171, LOC104238181, LOC104238195, LOC104238208, LOC104238209, LOC104238217, LOC104238222, LOC104238225, LOC104238227, LOC104238239, LOC104238240, LOC104238254, LOC104238260, LOC104238263, LOC104238264, LOC104238267, LOC104238269, LOC104238272, LOC104238274, LOC104238276,
LOC104238279, LOC104238280, LOC104238282, LOC104238284, LOC104238289, LOC104238290, LOC104238292, LOC104238293, LOC104238295, LOC104238296, LOC104238299, LOC104238304, LOC104238305, LOC104238306, LOC104238309, LOC104238311, LOC104238314, LOC104238317, LOC104238320, LOC104238323, LOC104238328, LOC104238336, LOC104238340, LOC104238350, LOC104238351,
LOC104238363, LOC104238374, LOC104238379, LOC104238383, LOC104238387, LOC104238389, LOC104238399, LOC104238408, LOC104238420, LOC104238426, LOC104238435, LOC104238442, LOC104238444, LOC104238445, LOC104238446, LOC104238448, LOC104238455, LOC104238458, LOC104238459, LOC104238460, LOC104238467, LOC104238469, LOC104238472, LOC104238473, LOC104238476,
LOC104238477, LOC104238490, LOC104238496, LOC104238498, LOC104238513, LOC104238517, LOC104238518, LOC104238522, LOC104238538, LOC104238541, LOC104238543, LOC104238548, LOC104238551, LOC104238557, LOC104238560, LOC104238570, LOC104238573, LOC104238580, LOC104238582, LOC104238584, LOC104238597, LOC104238612, LOC104238614, LOC104238616, LOC104238617,
LOC104238619, LOC104238621, LOC104238622, LOC104238624, LOC104238628, LOC104238630, LOC104238635, LOC104238646, LOC104238668, LOC104238669, LOC104238672, LOC104238673, LOC104238690, LOC104238691, LOC104238692, LOC104238693, LOC104238695, LOC104238702, LOC104238708, LOC104238712, LOC104238713, LOC104238715, LOC104238717, LOC104238726, LOC104238727,
LOC104238731, LOC104238748, LOC104238751, LOC104238759, LOC104238763, LOC104238765, LOC104238766, LOC104238771, LOC104238773, LOC104238779, LOC104238783, LOC104238810, LOC104238818, LOC104238826, LOC104238831, LOC104238836, LOC104238843, LOC104238853, LOC104238856, LOC104238862, LOC104238866, LOC104238867, LOC104238869, LOC104238881, LOC104238883,
LOC104238899, LOC104238902, LOC104238906, LOC104238916, LOC104238924, LOC104238930, LOC104238943, LOC104238946, LOC104238950, LOC104238954, LOC104238960, LOC104238964, LOC104238971, LOC104238982, LOC104239002, LOC104239004, LOC104239006, LOC104239009, LOC104239016, LOC104239035, LOC104239038, LOC104239048, LOC104239055, LOC104239058, LOC104239067,
LOC104239068, LOC104239076, LOC104239081, LOC104239082, LOC104239086, LOC104239089, LOC104239105, LOC104239111, LOC104239115, LOC104239116, LOC104239123, LOC104239133, LOC104239134, LOC104239144, LOC104239145, LOC104239151, LOC104239168, LOC104239170, LOC104239178, LOC104239181, LOC104239185, LOC104239186, LOC104239188, LOC104239197, LOC104239200,
LOC104239202, LOC104239205, LOC104239211, LOC104239216, LOC104239220, LOC104239227, LOC104239234, LOC104239237, LOC104239238, LOC104239241, LOC104239251, LOC104239261, LOC104239267, LOC104239269, LOC104239273, LOC104239275, LOC104239282, LOC104239293, LOC104239295, LOC104239298, LOC104239300, LOC104239301, LOC104239302, LOC104239305, LOC104239307,
LOC104239316, LOC104239319, LOC104239328, LOC104239337, LOC104239340, LOC104239343, LOC104239344, LOC104239347, LOC104239358, LOC104239360, LOC104239361, LOC104239366, LOC104239367, LOC104239370, LOC104239373, LOC104239374, LOC104239395, LOC104239408, LOC104239415, LOC104239417, LOC104239422, LOC104239432, LOC104239433, LOC104239439, LOC104239442,
LOC104239443, LOC104239444, LOC104239453, LOC104239454, LOC104239457, LOC104239459, LOC104239468, LOC104239477, LOC104239486, LOC104239490, LOC104239491, LOC104239497, LOC104239499, LOC104239507, LOC104239520, LOC104239539, LOC104239544, LOC104239548, LOC104239552, LOC104239554, LOC104239557, LOC104239558, LOC104239563, LOC104239567, LOC104239568,
LOC104239569, LOC104239571, LOC104239577, LOC104239579, LOC104239581, LOC104239584, LOC104239589, LOC104239592, LOC104239598, LOC104239611, LOC104239620, LOC104239624, LOC104239626, LOC104239636, LOC104239639, LOC104239647, LOC104239658, LOC104239675, LOC104239676, LOC104239677, LOC104239681, LOC104239684, LOC104239685, LOC104239686, LOC104239687,
LOC104239688, LOC104239690, LOC104239698, LOC104239702, LOC104239703, LOC104239708, LOC104239709, LOC104239716, LOC104239720, LOC104239726, LOC104239731, LOC104239736, LOC104239742, LOC104239747, LOC104239752, LOC104239756, LOC104239762, LOC104239767, LOC104239776, LOC104239777, LOC104239780, LOC104239799, LOC104239800, LOC104239802, LOC104239805,
LOC104239815, LOC104239819, LOC104239823, LOC104239828, LOC104239830, LOC104239831, LOC104239844, LOC104239849, LOC104239850, LOC104239852, LOC104239858, LOC104239859, LOC104239863, LOC104239867, LOC104239872, LOC104239873, LOC104239890, LOC104239895, LOC104239902, LOC104239903, LOC104239904, LOC104239915, LOC104239921, LOC104239925, LOC104239926,
LOC104239927, LOC104239940, LOC104239944, LOC104239951, LOC104239952, LOC104239956, LOC104239961, LOC104239964, LOC104239971, LOC104239975, LOC104239989, LOC104239993, LOC104239997, LOC104239998, LOC104240004, LOC104240007, LOC104240008, LOC104240009, LOC104240011, LOC104240017, LOC104240023, LOC104240029, LOC104240034, LOC104240040, LOC104240041,
LOC104240060, LOC104240067, LOC104240070, LOC104240071, LOC104240073, LOC104240077, LOC104240084, LOC104240085, LOC104240086, LOC104240087, LOC104240090, LOC104240091, LOC104240097, LOC104240098, LOC104240107, LOC104240110, LOC104240114, LOC104240117, LOC104240121, LOC104240124, LOC104240128, LOC104240133, LOC104240142, LOC104240144, LOC104240148,
LOC104240154, LOC104240170, LOC104240178, LOC104240186, LOC104240188, LOC104240191, LOC104240203, LOC104240204, LOC104240209, LOC104240211, LOC104240214, LOC104240216, LOC104240219, LOC104240224, LOC104240227, LOC104240228, LOC104240234, LOC104240237, LOC104240251, LOC104240252, LOC104240256, LOC104240260, LOC104240267, LOC104240268, LOC104240271,
LOC104240284, LOC104240298, LOC104240311, LOC104240314, LOC104240323, LOC104240333, LOC104240335, LOC104240338, LOC104240339, LOC104240343, LOC104240347, LOC104240350, LOC104240366, LOC104240367, LOC104240371, LOC104240392, LOC104240394, LOC104240401, LOC104240402, LOC104240404, LOC104240409, LOC104240422, LOC104240427, LOC104240430, LOC104240433,
LOC104240434, LOC104240435, LOC104240436, LOC104240450, LOC104240458, LOC104240462, LOC104240469, LOC104240473, LOC104240480, LOC104240484, LOC104240486, LOC104240491, LOC104240492, LOC104240498, LOC104240508, LOC104240515, LOC104240516, LOC104240524, LOC104240529, LOC104240530, LOC104240533, LOC104240537, LOC104240543, LOC104240544, LOC104240551,
LOC104240554, LOC104240559, LOC104240562, LOC104240563, LOC104240565, LOC104240572, LOC104240573, LOC104240574, LOC104240579, LOC104240587, LOC104240590, LOC104240592, LOC104240595, LOC104240596, LOC104240609, LOC104240619, LOC104240620, LOC104240627, LOC104240636, LOC104240652, LOC104240657, LOC104240668, LOC104240669, LOC104240671, LOC104240672
